# Novobiocin biosynthesis - Tritonibacter mobilis
KEGG pathway rmb00401
Organism: Tritonibacter mobilis (Prokaryotes > Bacteria > Alphaproteobacteria > Tritonibacter)
Genes are placed on KEGG's reference pathway by orthology. The organism may not use every step.
Class: Metabolism > Biosynthesis of other secondary metabolites

## Reactions
  L-Tyrosine <=> 3-(4-Hydroxyphenyl)pyruvate. L-Tyrosine + 2-Oxoglutarate <=> 3-(4-Hydroxyphenyl)pyruvate + L-Glutamate (R00734, EC 2.6.1.1, 2.6.1.9). Catalysed by aspartate aminotransferase: K529_021255; aspartate aminotransferase: K529_012670; histidinol-phosphate aminotransferase: K529_003375, K529_004165.
  Prephenate => 3-(4-Hydroxyphenyl)pyruvate. Prephenate + NAD+ <=> 3-(4-Hydroxyphenyl)pyruvate + CO2 + NADH + H+ (R01728, EC 1.3.1.12). Catalysed by cyclohexadieny/prephenate dehydrogenase: K529_003380.
